Phospholipid metabolism in Paraburkholderia monticola

Class: Lipid metabolism. Proteins placed by automatic annotation (unreviewed entries).

Member: acyl phosphate:glycerol-3-phosphate acyltransferase (EC 2.3.1.275). Genes: plsY (CI15_03525, A0A149PZ53)
  an acyl phosphate + sn-glycerol 3-phosphate = a 1-acyl-sn-glycero-3-phosphate + phosphate [RHEA:34075]
Member: phosphate acyltransferase (EC 2.3.1.274). Genes: plsX (CI15_11635, A0A149PU34)
  a fatty acyl-[ACP] + phosphate = an acyl phosphate + holo-[ACP] [RHEA:42292]
